GMP biosynthesis via salvage pathway in Brucella cytisi

Class: Purine metabolism. Proteins placed by automatic annotation (unreviewed entries).

Sub-pathway: GMP from guanine
Step 1 of 1: hypoxanthine phosphoribosyltransferase (EC 2.4.2.8); xanthine phosphoribosyltransferase (EC 2.4.2.22). Genes: gpt (BLA27_02115, A0A1J6ICQ8)
  GMP + diphosphate = guanine + 5-phospho-alpha-D-ribose 1-diphosphate [RHEA:25424]
  IMP + diphosphate = hypoxanthine + 5-phospho-alpha-D-ribose 1-diphosphate [RHEA:17973]
  XMP + diphosphate = xanthine + 5-phospho-alpha-D-ribose 1-diphosphate [RHEA:10800]
